# Protein biosynthesis > ribosome biogenesis > large ribosomal subunit (LSU) > LSU proteome > component RPL23

Organism: Populus trichocarpa
Source: MapMan bin assignment (PLAZA 5.0)

Genes assigned to this bin (7):
LOC7497823, LOC7459987, LOC18102647, LOC18097897, LOC7480885, LOC7461495, LOC127905924

Identifier: 17.1.2.1.23
Parent bin: Protein biosynthesis > ribosome biogenesis > large ribosomal subunit (LSU) > LSU proteome
